A KEGG organism pathway
Organism: Macaca nemestrina (pig-tailed macaque) (Eukaryotes > Animals > Mammals > Primates)
Projected from a reference pathway through KEGG orthologs, so not all of it need apply to this organism.

[Reactions]
* OPC8-CoA => trans-2-Enoyl-OPC8-CoA. OPC8-CoA + FAD <=> trans-2-Enoyl-OPC8-CoA + FADH2 (R07888, EC 1.3.3.6). Catalysed by acyl-CoA oxidase: ACOX1 (105469186), ACOX3 (105483885).
* 3-Oxo-OPC8-CoA => OPC6-CoA. OPC6-CoA + Acetyl-CoA <=> CoA + 3-Oxo-OPC8-CoA (R07891, EC 2.3.1.16). Catalysed by acetyl-CoA acyltransferase 1: ACAA1 (105480193).
* OPC6-CoA => trans-2-Enoyl-OPC6-CoA. OPC6-CoA + FAD <=> trans-2-Enoyl-OPC6-CoA + FADH2 (R07892, EC 1.3.3.6). Catalysed by acyl-CoA oxidase: ACOX1, ACOX3.
* 3-Oxo-OPC6-CoA => OPC4-CoA. OPC4-CoA + Acetyl-CoA <=> CoA + 3-Oxo-OPC6-CoA (R07895, EC 2.3.1.16). Catalysed by acetyl-CoA acyltransferase 1: ACAA1.
* OPC4-CoA => trans-2-Enoyl-OPC4-CoA. OPC4-CoA + FAD <=> trans-2-Enoyl-OPC4-CoA + FADH2 (R07896, EC 1.3.3.6). Catalysed by acyl-CoA oxidase: ACOX1, ACOX3.
* 3-Oxo-OPC4-CoA => (+)-7-Isojasmonic acid CoA. (+)-7-Isojasmonic acid CoA + Acetyl-CoA <=> CoA + 3-Oxo-OPC4-CoA (R07899, EC 2.3.1.16). Catalysed by acetyl-CoA acyltransferase 1: ACAA1.
* (9Z,12Z,15Z)-Octadecatrienoic acid => Stearidonic acid. (9Z,12Z,15Z)-Octadecatrienoic acid + Reduced acceptor + Oxygen <=> Stearidonic acid + Acceptor + 2 H2O (R07861, EC 1.14.19.-). Catalysed by acyl-CoA 6-desaturase (Delta-6 desaturase): FADS2 (105469424).
* Phosphatidylcholine => (9Z,12Z,15Z)-Octadecatrienoic acid. Phosphatidylcholine + H2O <=> 1-Acyl-sn-glycero-3-phosphocholine + (9Z,12Z,15Z)-Octadecatrienoic acid (R07859, EC 3.1.1.4). Catalysed by secretory phospholipase A2: PLA2G12B (105466031), PLA2G10 (105467733), PLA2G2C (105483094), PLA2G2F (105483096), PLA2G2D (105483097), PLA2G5 (105483098), PLA2G2A (105483100), PLA2G2E (105483102), PLA2G12A (105486263), PLA2G3 (105487211), PLA2G1B (105494766); phospholipase B1, membrane-associated: PLB1 (105479730); cytosolic phospholipase A2: PLA2G4C (105478690), PLA2G4A (105484603), PLA2G4F (105491717), PLA2G4D (105491721), PLA2G4E (105491749), PLA2G4B (105493178); calcium-independent phospholipase A2: PLA2G6 (105464455); HRAS-like suppressor 3: PLAAT2 (105469482), PLAAT3 (105469484).
* Phosphatidylcholine => (9Z,12Z,15Z)-Octadecatrienoic acid. Phosphatidylcholine + H2O <=> 2-Acyl-sn-glycero-3-phosphocholine + (9Z,12Z,15Z)-Octadecatrienoic acid (R07860, EC 3.1.1.32). Catalysed by HRAS-like suppressor 3: PLAAT2, PLAAT3.

The pathway described above: alpha-Linolenic acid metabolism - Macaca nemestrina (pig-tailed macaque)
KEGG pathway mni00592
Class: Metabolism > Lipid metabolism
